Organism: Lupinus albus
Source: MapMan bin assignment (PLAZA 5.0)

Flavoprotein component SDH1 (3):
Lalb_Chr05g0212841 Lalb_Chr09g0322451 Lalb_Chr16g0377871

Iron-sulphur component SDH2 (1):
Lalb_Chr24g0403431

Membrane-anchor component SDH3 (2):
Lalb_Chr01g0005641, Lalb_Chr19g0135861

Membrane-anchor component SDH4 (3):
Lalb_Chr00c24g0406721, Lalb_Chr08g0236141, Lalb_Chr23g0273071

Component SDH5 (2):
Lalb_Chr14g0368801, Lalb_Chr24g0399241

Component SDH6 (2):
Lalb_Chr16g0385131, Lalb_Chr05g0219631

Component SDH7 (2):
Lalb_Chr23g0273091, Lalb_Chr11g0071141

Component SDH8 (2):
Lalb_Chr10g0100361, Lalb_Chr17g0342441

MapMan bin: Cellular respiration > tricarboxylic acid cycle > succinate dehydrogenase complex > components
Identifier: 2.3.6.1
Parent bin: Cellular respiration > tricarboxylic acid cycle > succinate dehydrogenase complex
Child terms with annotated genes: Cellular respiration > tricarboxylic acid cycle > succinate dehydrogenase complex > components > flavoprotein component SDH1 (3); Cellular respiration > tricarboxylic acid cycle > succinate dehydrogenase complex > components > iron-sulphur component SDH2 (1); Cellular respiration > tricarboxylic acid cycle > succinate dehydrogenase complex > components > membrane-anchor component SDH3 (2); Cellular respiration > tricarboxylic acid cycle > succinate dehydrogenase complex > components > membrane-anchor component SDH4 (3); Cellular respiration > tricarboxylic acid cycle > succinate dehydrogenase complex > components > component SDH5 (2); Cellular respiration > tricarboxylic acid cycle > succinate dehydrogenase complex > components > component SDH6 (2); Cellular respiration > tricarboxylic acid cycle > succinate dehydrogenase complex > components > component SDH7 (2); Cellular respiration > tricarboxylic acid cycle > succinate dehydrogenase complex > components > component SDH8 (2)
